EMBL GEMs Pseudoxanthomonas suwonensis 11 1: Murein Biosynthesis
Organism: Pseudoxanthomonas suwonensis 11 1
12 reactions and 8 genes.
The model file names no subsystems; reactions are grouped by the subsystem or pathway that their identifiers have in BiGG, VMH, KEGG or MetaCyc, so a group may be only a fragment of its pathway.

reaction | equation | compartment | EC | gene rule | PMID
Murein D,D-carboxypeptidase (murein5p3p) (periplasm) | H2O + Two linked disacharide pentapeptide and tripeptide murein units (uncrosslinked, middle of chain) -> D-Alanine + Two linked disacharide tetrapeptide and tripeptide murein units (uncrosslinked, middle of chain) | periplasm | 3.4.16.4 | WP_013533972.1 | -
Murein L,D-carboxypeptidase (murein4p3p) (periplasm) | H2O + Two linked disacharide tetrapeptide and tripeptide murein units (uncrosslinked, middle of chain) -> D-Alanine + Two linked disacharide tripeptide murein units (uncrosslinked, middle of chain) | periplasm | 3.4.17.13 | - | -
Murein polymerizing transglycosylase | 2 Undecaprenyl-diphospho-N-acetylmuramoyl-(N-acetylglucosamine)-L-ala-D-glu-meso-2,6-diaminopimeloyl-D-ala-D-ala [cytosol] -> 2 H+ [cytosol] + 2 Undecaprenyl diphosphate [cytosol] + Two linked disacharide pentapeptide murein units (uncrosslinked, middle of chain) [periplasm] | several | - | WP_013534229.1 or WP_013534381.1 or WP_013535465.1 or WP_041764423.1 or (WP_013534229.1 and WP_013534655.1) or (WP_013534381.1 and WP_013534655.1) or (WP_013534655.1 and WP_013535465.1) | -
Murein crosslinking transpeptidase 1A:(A2pm->D-ala) (periplasm) | Two linked disacharide pentapeptide murein units (uncrosslinked, middle of chain) -> D-Alanine + Two disacharide linked murein units, pentapeptide crosslinked tetrapeptide (A2pm->D-ala) (middle of chain) | periplasm | - | WP_013533968.1 or WP_013534229.1 or WP_013534321.1 or WP_013534381.1 | -
Murein D,D-carboxypeptidase (murein5px4p) (periplasm) | H2O + Two disacharide linked murein units, pentapeptide crosslinked tetrapeptide (A2pm->D-ala) (middle of chain) -> D-Alanine + Two disacharide linked murein units, tetrapeptide corsslinked tetrapeptide (A2pm->D-ala) (middle of chain) | periplasm | 3.4.16.4 | WP_013533972.1 | -
Murein crosslinking transpeptidase 1B:(A2pm->A2pm) (periplasm) | Two linked disacharide pentapeptide murein units (uncrosslinked, middle of chain) -> D-Alanyl-D-alanine + Two disacharide linked murein units, pentapeptide corsslinked tripeptide (A2pm->A2pm) (middle of chain) | periplasm | - | WP_013534229.1 or WP_013534381.1 | -
Murein D,D-carboxypeptidase (murein5p5p) (periplasm) | H2O + Two linked disacharide pentapeptide murein units (uncrosslinked, middle of chain) -> D-Alanine + Two linked disacharide pentapeptide and tetrapeptide murein units (uncrosslinked, middle of chain) | periplasm | 3.4.16.4 | WP_013533972.1 | -
Murein D,D-carboxypeptidase (murein5p4p) (periplasm) | H2O + Two linked disacharide pentapeptide and tetrapeptide murein units (uncrosslinked, middle of chain) -> D-Alanine + Two linked disacharide tetrapeptide murein units (uncrosslinked, middle of chain) | periplasm | 3.4.16.4 | WP_013533972.1 | -
Murein L,D-carboxypeptidase (murein4p4p) (periplasm) | H2O + Two linked disacharide tetrapeptide murein units (uncrosslinked, middle of chain) -> D-Alanine + Two linked disacharide tetrapeptide and tripeptide murein units (uncrosslinked, middle of chain) | periplasm | 3.4.17.13 | - | -
Murein polymerizing transglycosylase 2 (three linked units) | Undecaprenyl-diphospho-N-acetylmuramoyl-(N-acetylglucosamine)-L-ala-D-glu-meso-2,6-diaminopimeloyl-D-ala-D-ala [cytosol] + Two linked disacharide pentapeptide murein units (uncrosslinked, middle of chain) [periplasm] -> H+ [cytosol] + Undecaprenyl diphosphate [cytosol] + Three linked disacharide pentapeptide murein units (uncrosslinked, middle of chain) [periplasm] | several | - | WP_013534229.1 or WP_013534381.1 or WP_013535465.1 or WP_041764423.1 or (WP_013534229.1 and WP_013534655.1) or (WP_013534381.1 and WP_013534655.1) or (WP_013534655.1 and WP_013535465.1) | -
Murein crosslinking transpeptidase 1A:(A2pm->D-ala) (periplasm) | Three linked disacharide pentapeptide murein units (uncrosslinked, middle of chain) -> 2 D-Alanine + Three disacharide linked murein units (pentapeptide crosslinked tetrapeptide (A2pm->D-ala) tetrapeptide corsslinked tetrapeptide (A2pm->D-ala)) (middle of chain) | periplasm | - | WP_013533968.1 or WP_013534229.1 or WP_013534321.1 or WP_013534381.1 | -
Murein D,D-carboxypeptidase (murein5px4px4p) (periplasm) | H2O + Three disacharide linked murein units (pentapeptide crosslinked tetrapeptide (A2pm->D-ala) tetrapeptide corsslinked tetrapeptide (A2pm->D-ala)) (middle of chain) -> D-Alanine + Three disacharide linked murein units (tetrapeptide crosslinked tetrapeptide (A2pm->D-ala) & tetrapeptide corsslinked tetrapeptide (A2pm->D-ala)) (middle of chain) | periplasm | 3.4.16.4 | WP_013533972.1 | -